Organism: Phytomonospora endophytica. Proteins placed by automatic annotation (unreviewed entries).

Sub-pathway: S-adenosyl-L-methionine from L-methionine
Step 1 of 1: methionine adenosyltransferase (EC 2.5.1.6). Genes: metK (HNR73_007353, A0A841G0I6)
  L-methionine + ATP + H2O = S-adenosyl-L-methionine + phosphate + diphosphate [RHEA:21080]

Pathway: S-adenosyl-L-methionine biosynthesis (amino-acid biosynthesis) in Phytomonospora endophytica.
